# Protein biosynthesis > translation initiation > Pre-Initiation Complex (PIC) module > eIF3 mRNA-to-PIC binding complex > component eIF3h

Organism: Beta vulgaris subsp. vulgaris
Source: MapMan bin assignment (MapMan store resource 534)

Genes assigned to this bin (1):
- bv3_064670_pmtn

Identifier: 17.3.1.3.8
Parent bin: Protein biosynthesis > translation initiation > Pre-Initiation Complex (PIC) module > eIF3 mRNA-to-PIC binding complex
